D-Amino acid metabolism - Hymenobacter busanensis
KEGG pathway hbn00470
Organism: Hymenobacter busanensis (Prokaryotes > Bacteria > Bacteroidota > Hymenobacter)
Genes are placed on KEGG's reference pathway by orthology. The organism may not use every step.
Class: Metabolism > Metabolism of other amino acids

[Reactions]
- L-Alanine <=> D-Alanine (R00401, EC 5.1.1.1). Catalysed by Alr-MurF fusion protein: GUY19_15780.
- D-Alanine => D-Alanyl-D-alanine. ATP + 2 D-Alanine <=> ADP + Orthophosphate + D-Alanyl-D-alanine (R01150, EC 6.3.2.4). Catalysed by D-alanine-D-alanine ligase: GUY19_06935.
- D-Glutamine => D-Glutamate. D-Glutamine + H2O <=> D-Glutamate + Ammonia (R01579, EC 3.5.1.2). Catalysed by phosphoribosylformylglycinamidine synthase subunit PurQ / glutaminase: GUY19_12280.
- D-Glutamate => UDP-N-acetylmuramoyl-L-alanyl-D-glutamate. ATP + UDP-N-acetylmuramoyl-L-alanine + D-Glutamate <=> ADP + Orthophosphate + UDP-N-acetylmuramoyl-L-alanyl-D-glutamate (R02783, EC 6.3.2.9). Catalysed by UDP-N-acetylmuramoylalanine--D-glutamate ligase: murD (GUY19_07460).
- N-Acetyl-D-glutamate <=> N-Acetyl-L-glutamate (R13097, EC 5.1.1.25). Catalysed by L-Ala-D/L-Glu epimerase / N-acetyl-D-glutamate racemase: GUY19_07950.
- L-Glutamate <=> D-Glutamate (R00260, EC 5.1.1.3). Catalysed by glutamate racemase: murI (GUY19_00430).
- LL-2,6-Diaminoheptanedioate <=> meso-2,6-Diaminoheptanedioate (R02735, EC 5.1.1.7). Catalysed by diaminopimelate epimerase: GUY19_17290.
- meso-2,6-Diaminoheptanedioate => L-Lysine. meso-2,6-Diaminoheptanedioate <=> L-Lysine + CO2 (R00451, EC 4.1.1.20). Catalysed by diaminopimelate decarboxylase: lysA (GUY19_06505).

[Compounds on the reference map, across all species]
Pyruvate; L-Glutamate; 2-Oxoglutarate; Oxaloacetate; Glycine; L-Alanine; L-Lysine; L-Aspartate; L-Arginine; L-Glutamine; L-Serine; L-Methionine; L-Ornithine; L-Phenylalanine; Acetaldehyde; L-Cysteine; D-Alanine; Putrescine; L-Histidine; L-Proline; Phenylpyruvate; L-Threonine; D-Glutamate; D-Aspartate; 5-Aminopentanoate; 2,5-Dioxopentanoate; D-Ornithine; N-Acetyl-L-glutamate; LL-2,6-Diaminoheptanedioate; meso-2,6-Diaminoheptanedioate; UDP-N-acetylmuramoyl-L-alanyl-D-glutamate; D-Lysine; D-Serine; D-Proline; D-Arginine; D-Cysteine; D-Glutamine; D-Threonine; D-Methionine; D-Alanyl-D-alanine; 5-Amino-2-oxopentanoic acid; Hydroxyproline; 4-Methylthio-2-oxobutanoic acid; Bacitracin; Cadaverine; D-Lombricine; 5-Oxo-D-proline; D-Phenylalanine; N-Phospho-D-lombricine; 6-Amino-2-oxohexanoate; 2-Amino-4-oxopentanoic acid; cis-4-Hydroxy-D-proline; 1-Pyrroline-2-carboxylate; 5-Guanidino-2-oxopentanoate; 5-D-Glutamyl-D-glutamyl-peptide; (2R,4S)-2,4-Diaminopentanoate; O-D-Alanyl-poly(ribitol phosphate); 1-Pyrroline-4-hydroxy-2-carboxylate; D-Alanyl-alanyl-poly(glycerolphosphate); (2R,5S)-2,5-Diaminohexanoate; N-Acetyl-D-phenylalanine; 2-Amino-5-oxohexanoate; Linatine; 2-Oxo-4-hydroxy-5-aminovalerate; Pyrrole-2-carboxylate; D-Histidine; Staphylopine; (2S)-2-Amino-4-{[(1R)-1-carboxy-2-(1H-imidazol-4-yl)ethyl]amino}butanoate; N-Acetyl-D-glutamate

[Related pathways]
- Glycolysis / Gluconeogenesis; Citrate cycle (TCA cycle); Alanine, aspartate and glutamate metabolism; Glycine, serine and threonine metabolism; Cysteine and methionine metabolism; Lysine biosynthesis; Lysine degradation; Arginine and proline metabolism; Histidine metabolism; Phenylalanine metabolism; Peptidoglycan biosynthesis; Pyruvate metabolism
